Purine metabolism - Parasalinivibrio latis
KEGG pathway plas00230
Organism: Parasalinivibrio latis (Prokaryotes > Bacteria > other Gammaproteobacteria > Parasalinivibrio)
Projected from a reference pathway through KEGG orthologs, so not all of it need apply to this organism.
Only part of this genome's gene assignments is listed here.
Class: Metabolism > Nucleotide metabolism

## De novo purine biosynthesis, PRPP + glutamine => IMP (module M00048, complete in this genome)
Step 1: 5-Phospho-alpha-D-ribose 1-diphosphate + L-Glutamine => 5-Phosphoribosylamine. 5-Phosphoribosylamine + Diphosphate + L-Glutamate <=> L-Glutamine + 5-Phospho-alpha-D-ribose 1-diphosphate + H2O (R01072, EC 2.4.2.14). Catalysed by amidophosphoribosyltransferase: purF (NF212_12635).
Step 2: 5-Phosphoribosylamine => 5'-Phosphoribosylglycinamide. ATP + 5-Phosphoribosylamine + Glycine <=> ADP + Orthophosphate + 5'-Phosphoribosylglycinamide (R04144, EC 6.3.4.13). Catalysed by phosphoribosylamine---glycine ligase: purD (NF212_15995).
Step 3: 5'-Phosphoribosylglycinamide => 5'-Phosphoribosyl-N-formylglycinamide. 10-Formyltetrahydrofolate + 5'-Phosphoribosylglycinamide <=> Tetrahydrofolate + 5'-Phosphoribosyl-N-formylglycinamide (R04325, EC 2.1.2.2). Catalysed by phosphoribosylglycinamide formyltransferase 1: purN (NF212_13480).
Step 4: 5'-Phosphoribosyl-N-formylglycinamide => 2-(Formamido)-N1-(5'-phosphoribosyl)acetamidine. ATP + 5'-Phosphoribosyl-N-formylglycinamide + L-Glutamine + H2O <=> ADP + Orthophosphate + 2-(Formamido)-N1-(5'-phosphoribosyl)acetamidine + L-Glutamate (R04463, EC 6.3.5.3). Catalysed by phosphoribosylformylglycinamidine synthase: purL (NF212_04255).
Step 5: 2-(Formamido)-N1-(5'-phosphoribosyl)acetamidine => Aminoimidazole ribotide. ATP + 2-(Formamido)-N1-(5'-phosphoribosyl)acetamidine <=> ADP + Orthophosphate + Aminoimidazole ribotide (R04208, EC 6.3.3.1). Catalysed by phosphoribosylformylglycinamidine cyclo-ligase: purM (NF212_13475).
Step 6: Aminoimidazole ribotide => 5-Carboxyamino-1-(5-phospho-D-ribosyl)imidazole. Reaction R07404.
Step 7: 5-Carboxyamino-1-(5-phospho-D-ribosyl)imidazole <=> 1-(5-Phospho-D-ribosyl)-5-amino-4-imidazolecarboxylate (R07405, EC 5.4.99.18). Catalysed by 5-(carboxyamino)imidazole ribonucleotide mutase: purE (NF212_16930).
Step 8: 1-(5-Phospho-D-ribosyl)-5-amino-4-imidazolecarboxylate <=> 1-(5'-Phosphoribosyl)-5-amino-4-(N-succinocarboxamide)-imidazole. ATP + 1-(5-Phospho-D-ribosyl)-5-amino-4-imidazolecarboxylate + L-Aspartate <=> ADP + Orthophosphate + 1-(5'-Phosphoribosyl)-5-amino-4-(N-succinocarboxamide)-imidazole (R04591, EC 6.3.2.6). Catalysed by phosphoribosylaminoimidazole-succinocarboxamide synthase: NF212_13395.
Step 9: 1-(5'-Phosphoribosyl)-5-amino-4-(N-succinocarboxamide)-imidazole <=> 1-(5'-Phosphoribosyl)-5-amino-4-imidazolecarboxamide. 1-(5'-Phosphoribosyl)-5-amino-4-(N-succinocarboxamide)-imidazole <=> Fumarate + 1-(5'-Phosphoribosyl)-5-amino-4-imidazolecarboxamide (R04559, EC 4.3.2.2). Catalysed by adenylosuccinate lyase: purB (NF212_05895).
Step 10: 1-(5'-Phosphoribosyl)-5-amino-4-imidazolecarboxamide => 1-(5'-Phosphoribosyl)-5-formamido-4-imidazolecarboxamide. 10-Formyltetrahydrofolate + 1-(5'-Phosphoribosyl)-5-amino-4-imidazolecarboxamide <=> Tetrahydrofolate + 1-(5'-Phosphoribosyl)-5-formamido-4-imidazolecarboxamide (R04560, EC 2.1.2.3). Catalysed by phosphoribosylaminoimidazolecarboxamide formyltransferase / IMP cyclohydrolase: purH (NF212_15990).
Step 11: 1-(5'-Phosphoribosyl)-5-formamido-4-imidazolecarboxamide <=> IMP. IMP + H2O <=> 1-(5'-Phosphoribosyl)-5-formamido-4-imidazolecarboxamide (R01127, EC 3.5.4.10). Catalysed by phosphoribosylaminoimidazolecarboxamide formyltransferase / IMP cyclohydrolase: purH.

## Guanine ribonucleotide biosynthesis, IMP => GDP,GTP (module M00050, complete in this genome)
Step 1: IMP => Xanthosine 5'-phosphate. IMP + NAD+ + H2O <=> Xanthosine 5'-phosphate + NADH + H+ (R01130, EC 1.1.1.205). Catalysed by IMP dehydrogenase: guaB (NF212_04200).
Step 2: Xanthosine 5'-phosphate => GMP. ATP + Xanthosine 5'-phosphate + Ammonia <=> AMP + Diphosphate + GMP (R01230, EC 6.3.5.2). Catalysed by GMP synthase (glutamine-hydrolysing): guaA (NF212_04205). Alternatively: ATP + Xanthosine 5'-phosphate + L-Glutamine + H2O <=> AMP + Diphosphate + GMP + L-Glutamate (R01231, EC 6.3.5.2). Catalysed by GMP synthase (glutamine-hydrolysing): guaA.
Step 3: GMP <=> GDP. ATP + GMP <=> ADP + GDP (R00332, EC 2.7.4.8). Catalysed by guanylate kinase: gmk (NF212_00555).
Step 4: GDP <=> GTP. ATP + GDP <=> ADP + GTP (R00330, EC 2.7.4.6). Catalysed by nucleoside-diphosphate kinase: ndk (NF212_04145).

## Adenine ribonucleotide biosynthesis, IMP => ADP,ATP (module M00049, complete in this genome)
Step 1: IMP => N6-(1,2-Dicarboxyethyl)-AMP. Reaction R01135.
Step 2: N6-(1,2-Dicarboxyethyl)-AMP => AMP. N6-(1,2-Dicarboxyethyl)-AMP <=> Fumarate + AMP (R01083, EC 4.3.2.2). Catalysed by adenylosuccinate lyase: purB.
Step 3: AMP <=> ADP. ATP + AMP <=> 2 ADP (R00127, EC 2.7.4.3). Catalysed by adenylate kinase: adk (NF212_12135).
Step 4: ADP <=> ATP. ATP + NDP <=> ADP + Nucleoside triphosphate (R00331, EC 2.7.4.6). Catalysed by nucleoside-diphosphate kinase: ndk.

## Deoxyribonucleotide biosynthesis, ADP/GDP/CDP/UDP => dATP/dGTP/dCTP/dUTP (module M00053, partly present)
Step 1: ADP => dADP. dADP + Thioredoxin disulfide + H2O <=> Thioredoxin + ADP (R02017, EC 1.17.4.1). Catalysed by ribonucleoside-diphosphate reductase beta chain: nrdB (NF212_06100).
Step 2: dADP <=> dATP. ATP + dADP <=> ADP + dATP (R01137, EC 2.7.4.6). Catalysed by nucleoside-diphosphate kinase: ndk.
Step 3: New starting compound: GDP => dGDP. dGDP + Thioredoxin disulfide + H2O <=> GDP + Thioredoxin (R02019, EC 1.17.4.1). Catalysed by ribonucleoside-diphosphate reductase beta chain: nrdB.
Step 4: dGDP <=> dGTP. ATP + dGDP <=> ADP + dGTP (R01857, EC 2.7.4.6). Catalysed by nucleoside-diphosphate kinase: ndk.
Step 5: New starting compound: CDP => dCDP. dCDP + Thioredoxin disulfide + H2O <=> Thioredoxin + CDP (R02024, EC 1.17.4.1). Catalysed by ribonucleoside-diphosphate reductase beta chain: nrdB.
Step 6: dCDP => dCTP. ATP + dCDP <=> ADP + dCTP (R02326, EC 2.7.4.6). Catalysed by nucleoside-diphosphate kinase: ndk.
Step 7: New starting compound: UDP => dUDP. dUDP + Thioredoxin disulfide + H2O <=> Thioredoxin + UDP (R02018, EC 1.17.4.1). Catalysed by ribonucleoside-diphosphate reductase beta chain: nrdB.
Step 8: dUDP => dUTP. ATP + dUDP <=> ADP + dUTP (R02331, EC 2.7.4.6). Catalysed by nucleoside-diphosphate kinase: ndk.

## Purine degradation, xanthine => urea (module M00546, partly present)
Step 1: Xanthine => Urate. Reaction R02103 or R02107.
Step 2: Urate => 5-Hydroxyisourate. Reaction R02106 or R09514.
Step 3: 5-Hydroxyisourate => 5-Hydroxy-2-oxo-4-ureido-2,5-dihydro-1H-imidazole-5-carboxylate. 5-Hydroxyisourate + H2O <=> 5-Hydroxy-2-oxo-4-ureido-2,5-dihydro-1H-imidazole-5-carboxylate (R06601, EC 3.5.2.17). Catalysed by 5-hydroxyisourate hydrolase: uraH (NF212_19150).
Step 4: 5-Hydroxy-2-oxo-4-ureido-2,5-dihydro-1H-imidazole-5-carboxylate => (S)-Allantoin. 5-Hydroxy-2-oxo-4-ureido-2,5-dihydro-1H-imidazole-5-carboxylate <=> (S)-Allantoin + CO2 (R06604, EC 4.1.1.97). Catalysed by 2-oxo-4-hydroxy-4-carboxy-5-ureidoimidazoline decarboxylase: uraD (NF212_19140).
Step 5: (S)-Allantoin <=> Allantoate. (S)-Allantoin + H2O <=> Allantoate (R02425, EC 3.5.2.5). Catalysed by allantoinase: puuE (NF212_19145).
Step 6: Allantoate <=> Urea. Allantoate + H2O <=> (S)-Ureidoglycolate + Urea (R02422, EC 3.5.3.4). Catalysed by allantoicase: alc (NF212_19135).

## Adenine ribonucleotide degradation, AMP => Urate (module M00958, partly present)
Step 1: AMP => IMP. Reaction R00181.
Step 2: IMP => Inosine. IMP + H2O <=> Inosine + Orthophosphate (R01126, EC 3.1.3.5). Catalysed by 5'/3'-nucleotidase: surE (NF212_02905); 5'-nucleotidase / UDP-sugar diphosphatase: ushA (NF212_04860), ushA (NF212_07025), nadN (NF212_20605).
Step 3: From the substrate of step 1: AMP => Adenosine. AMP + H2O <=> Adenosine + Orthophosphate (R00183, EC 3.1.3.5). Catalysed by 5'/3'-nucleotidase: surE; 5'-nucleotidase / UDP-sugar diphosphatase: ushA, nadN.
Step 4: Adenosine => Inosine. Adenosine + H2O <=> Inosine + Ammonia (R01560, EC 3.5.4.4). Catalysed by adenosine deaminase: add (NF212_16585).
Step 5: Inosine <=> Hypoxanthine. Inosine + Orthophosphate <=> Hypoxanthine + alpha-D-Ribose 1-phosphate (R01863, EC 2.4.2.1). Catalysed by purine-nucleoside phosphorylase: deoD (NF212_13875).
Step 6: Hypoxanthine => Xanthine. Reaction R01768 or R01769.
Step 7: Xanthine => Urate. Reaction R02103 or R02107.

## Guanine ribonucleotide degradation, GMP => Urate (module M00959, partly present)
Step 1: GMP => Guanosine. GMP + H2O <=> Guanosine + Orthophosphate (R01227, EC 3.1.3.5). Catalysed by 5'/3'-nucleotidase: surE; 5'-nucleotidase / UDP-sugar diphosphatase: ushA, nadN.
Step 2: Guanosine <=> Guanine. Guanosine + Orthophosphate <=> Guanine + alpha-D-Ribose 1-phosphate (R02147, EC 2.4.2.1). Catalysed by purine-nucleoside phosphorylase: deoD.
Step 3: Guanine => Xanthine. Guanine + H2O <=> Xanthine + Ammonia (R01676, EC 3.5.4.3). Catalysed by guanine deaminase: guaD (NF212_19240).
Step 4: Xanthine => Urate. Reaction R02103 or R02107.

## Further reactions
* 1-(5'-Phosphoribosyl)-5-amino-4-imidazolecarboxamide <=> 5-Amino-4-imidazolecarboxyamide. 1-(5'-Phosphoribosyl)-5-amino-4-imidazolecarboxamide + Diphosphate <=> 5-Amino-4-imidazolecarboxyamide + 5-Phospho-alpha-D-ribose 1-diphosphate (R04378, EC 2.4.2.7). Catalysed by adenine phosphoribosyltransferase: apt (NF212_12185).
* AMP => Adenine. AMP + H2O <=> Adenine + D-Ribose 5-phosphate (R00182, EC 3.2.2.4). Catalysed by pyrimidine/purine-5'-nucleotide nucleosidase: ppnN (NF212_13770).
* Hypoxanthine => IMP. IMP + Diphosphate <=> Hypoxanthine + 5-Phospho-alpha-D-ribose 1-diphosphate (R01132, EC 2.4.2.8). Catalysed by hypoxanthine phosphoribosyltransferase: hpt (NF212_02255).
* Adenine <=> Deoxyadenosine. Deoxyadenosine + Orthophosphate <=> Adenine + 2-Deoxy-D-ribose 1-phosphate (R02557, EC 2.4.2.1). Catalysed by purine-nucleoside phosphorylase: deoD.
* dAMP <=> dADP. ATP + dAMP <=> ADP + dADP (R01547, EC 2.7.4.3). Catalysed by adenylate kinase: adk.
* dAMP <=> Deoxyadenosine. dAMP + H2O <=> Deoxyadenosine + Orthophosphate (R02088, EC 3.1.3.5, 3.1.3.89). Catalysed by 5'/3'-nucleotidase: surE; 5'-deoxynucleotidase: yfbR (NF212_05395); 5'-nucleotidase / UDP-sugar diphosphatase: ushA, nadN.
* Deoxyadenosine => Deoxyinosine. Deoxyadenosine + H2O <=> Deoxyinosine + Ammonia (R02556, EC 3.5.4.4). Catalysed by adenosine deaminase: add.
* Deoxyinosine <=> Hypoxanthine. Deoxyinosine + Orthophosphate <=> Hypoxanthine + 2-Deoxy-D-ribose 1-phosphate (R02748, EC 2.4.2.1). Catalysed by purine-nucleoside phosphorylase: deoD.
* AMP <=> Adenine. AMP + Diphosphate <=> Adenine + 5-Phospho-alpha-D-ribose 1-diphosphate (R00190, EC 2.4.2.7). Catalysed by adenine phosphoribosyltransferase: apt.
* Adenosine <=> Adenine. Adenosine + Orthophosphate <=> Adenine + alpha-D-Ribose 1-phosphate (R01561, EC 2.4.2.1). Catalysed by purine-nucleoside phosphorylase: deoD.
* Xanthine => Xanthosine 5'-phosphate. Xanthosine 5'-phosphate + Diphosphate <=> Xanthine + 5-Phospho-alpha-D-ribose 1-diphosphate (R02142, EC 2.4.2.22, 2.4.2.8). Catalysed by hypoxanthine phosphoribosyltransferase: hpt; xanthine phosphoribosyltransferase: gpt (NF212_04580).
* Xanthosine 5'-phosphate => Xanthosine. Xanthosine 5'-phosphate + H2O <=> Xanthosine + Orthophosphate (R02719, EC 3.1.3.5). Catalysed by 5'/3'-nucleotidase: surE; 5'-nucleotidase / UDP-sugar diphosphatase: ushA, nadN.
* Xanthosine <=> Xanthine. Xanthosine + Orthophosphate <=> Xanthine + alpha-D-Ribose 1-phosphate (R02297, EC 2.4.2.1). Catalysed by purine-nucleoside phosphorylase: deoD.
* Urea => HCO3- + Ammonia. Urea + 2 H2O <=> HCO3- + 2 Ammonia (R13420, EC 3.5.1.5). Catalysed by urease subunit alpha: ureC (NF212_21445); urease subunit gamma: ureA (NF212_21435).
* P1,P4-Bis(5'-adenosyl)tetraphosphate => ADP. P1,P4-Bis(5'-adenosyl)tetraphosphate + H2O <=> 2 ADP (R00125, EC 3.6.1.41). Catalysed by bis(5'-nucleosyl)-tetraphosphatase (symmetrical): apaH (NF212_15260).
* ATP => AMP. ATP + H2O <=> AMP + Diphosphate (R00087, EC 3.6.1.9). Catalysed by nucleoside triphosphate diphosphatase: mazG (NF212_02870).
* 3',5'-Cyclic AMP => AMP. 3',5'-Cyclic AMP + H2O <=> AMP (R00191, EC 3.1.4.53). Catalysed by 3',5'-cyclic-AMP phosphodiesterase: cpdA (NF212_14835).
* ATP => dATP. ATP + Formate <=> dATP + CO2 + H2O (R11634, EC 1.1.98.6). Catalysed by ribonucleoside-triphosphate reductase (formate): nrdD (NF212_17280).
* Guanine => GMP. GMP + Diphosphate <=> Guanine + 5-Phospho-alpha-D-ribose 1-diphosphate (R01229, EC 2.4.2.22, 2.4.2.8). Catalysed by hypoxanthine phosphoribosyltransferase: hpt; xanthine phosphoribosyltransferase: gpt.
* dGMP <=> Deoxyguanosine. dGMP + H2O <=> Deoxyguanosine + Orthophosphate (R01968, EC 3.1.3.5, 3.1.3.89). Catalysed by 5'/3'-nucleotidase: surE; 5'-deoxynucleotidase: yfbR; 5'-nucleotidase / UDP-sugar diphosphatase: ushA, nadN.
* dGMP <=> dGDP. ATP + dGMP <=> ADP + dGDP (R02090, EC 2.7.4.8). Catalysed by guanylate kinase: gmk.
* N6-Succino-2-amino-2'-deoxyadenylate => dZMP. N6-Succino-2-amino-2'-deoxyadenylate <=> dZMP + Fumarate (R12851, EC 4.3.2.2). Catalysed by adenylosuccinate lyase: purB.
* dZMP => dZDP. dZMP + ATP <=> dZDP + ADP (R12852, EC 2.7.4.8). Catalysed by guanylate kinase: gmk.
* dZDP => dZTP. dZDP + ATP <=> dZTP + ADP (R12853, EC 2.7.4.6). Catalysed by nucleoside-diphosphate kinase: ndk.
* Deoxyguanosine <=> Guanine. Deoxyguanosine + Orthophosphate <=> Guanine + 2-Deoxy-D-ribose 1-phosphate (R01969, EC 2.4.2.1). Catalysed by purine-nucleoside phosphorylase: deoD.
* GTP => GMP. GTP + H2O <=> GMP + Diphosphate (R00426, EC 3.6.1.9). Catalysed by nucleoside triphosphate diphosphatase: mazG.
* GTP => Guanosine 3'-diphosphate 5'-triphosphate. ATP + GTP <=> AMP + Guanosine 3'-diphosphate 5'-triphosphate (R00429, EC 2.7.6.5). Catalysed by GTP pyrophosphokinase: relA (NF212_02865); GTP diphosphokinase / guanosine-3',5'-bis(diphosphate) 3'-diphosphatase: spoT (NF212_00545).
* Guanosine 3'-diphosphate 5'-triphosphate <=> Guanosine 3',5'-bis(diphosphate). Guanosine 3'-diphosphate 5'-triphosphate + H2O <=> Guanosine 3',5'-bis(diphosphate) + Orthophosphate (R03409, EC 3.6.1.11, 3.6.1.40). Catalysed by exopolyphosphatase / guanosine-5'-triphosphate,3'-diphosphate pyrophosphatase: gppA (NF212_00220), ppx (NF212_03980).
* Guanosine 3',5'-bis(diphosphate) <=> GDP. Guanosine 3',5'-bis(diphosphate) + H2O <=> GDP + Diphosphate (R00336, EC 3.1.7.2). Catalysed by GTP diphosphokinase / guanosine-3',5'-bis(diphosphate) 3'-diphosphatase: spoT.
* GTP => dGTP. GTP + Formate <=> dGTP + CO2 + H2O (R11633, EC 1.1.98.6). Catalysed by ribonucleoside-triphosphate reductase (formate): nrdD.
* ITP => IDP. ITP + H2O <=> IDP + Orthophosphate (R00719, EC 3.6.1.73). Catalysed by inosine/xanthosine triphosphatase: yjjX (NF212_03585).
* IDP <=> ITP. ATP + IDP <=> ADP + ITP (R00722, EC 2.7.4.6). Catalysed by nucleoside-diphosphate kinase: ndk.
* ITP => IMP. ITP + H2O <=> IMP + Diphosphate (R00720, EC 3.6.1.66, 3.6.1.8). Catalysed by nucleoside triphosphate diphosphatase: mazG.
* ADP-ribose => D-Ribose 5-phosphate. ADP-ribose + H2O <=> AMP + D-Ribose 5-phosphate (R01054, EC 3.6.1.-). Catalysed by ADP compounds hydrolase: nudE (NF212_16445).
* alpha-D-Ribose 1-phosphate <=> D-Ribose 5-phosphate (R01057, EC 5.4.2.2, 5.4.2.7). Catalysed by phosphoglucomutase: pgm (NF212_12050); phosphopentomutase: deoB (NF212_13880).
* dIDP <=> dITP. ATP + dIDP <=> ADP + dITP (R03530, EC 2.7.4.6). Catalysed by nucleoside-diphosphate kinase: ndk.
* 2',3'-Cyclic AMP => 3'-AMP. 2',3'-Cyclic AMP + H2O <=> 3'-AMP (R03537, EC 3.1.4.16). Catalysed by 2',3'-cyclic-nucleotide 2'-phosphodiesterase / 3'-nucleotidase: NF212_15415.
* 3'-AMP => Adenosine. 3'-AMP + H2O <=> Adenosine + Orthophosphate (R01562, EC 3.1.3.6). Catalysed by 2',3'-cyclic-nucleotide 2'-phosphodiesterase / 3'-nucleotidase: NF212_15415; 5'/3'-nucleotidase: surE.
* 2',3'-Cyclic GMP => Guanosine 3'-phosphate. 2',3'-Cyclic GMP + H2O <=> Guanosine 3'-phosphate (R05135, EC 3.1.4.16). Catalysed by 2',3'-cyclic-nucleotide 2'-phosphodiesterase / 3'-nucleotidase: NF212_15415.
* Guanosine 3'-phosphate => Guanosine. Guanosine 3'-phosphate + H2O <=> Guanosine + Orthophosphate (R02148, EC 3.1.3.6). Catalysed by 2',3'-cyclic-nucleotide 2'-phosphodiesterase / 3'-nucleotidase: NF212_15415; 5'/3'-nucleotidase: surE.
* Sulfate => Adenylyl sulfate. ATP + Sulfate <=> Diphosphate + Adenylyl sulfate (R00529, EC 2.7.7.4). Catalysed by sulfate adenylyltransferase subunit 1: cysN (NF212_15400); sulfate adenylyltransferase subunit 2: cysD (NF212_15405).
* Adenylyl sulfate => 3'-Phosphoadenylyl sulfate. ATP + Adenylyl sulfate <=> ADP + 3'-Phosphoadenylyl sulfate (R00509, EC 2.7.1.25). Catalysed by adenylylsulfate kinase: cysC (NF212_15390).

## Modules complete in this genome
* De novo purine biosynthesis, PRPP + glutamine => IMP (M00048)
* Adenine ribonucleotide biosynthesis, IMP => ADP,ATP (M00049)
* Guanine ribonucleotide biosynthesis, IMP => GDP,GTP (M00050)
